Organism: Corvus moneduloides. Proteins placed by automatic annotation (unreviewed entries).

Sub-pathway: D-glyceraldehyde 3-phosphate and glycerone phosphate from D-glucose
Step 1 of 4: hexokinase (EC 2.7.1.1); glucokinase (EC 2.7.1.2). Genes: HKDC1 (A0A8C3DJG0)
  D-glucose + ATP = D-glucose 6-phosphate + ADP + H(+) [RHEA:17825]
  a D-hexose + ATP = a D-hexose 6-phosphate + ADP + H(+) [RHEA:22740]
Step 1 of 4: hexokinase (EC 2.7.1.1); glucokinase (EC 2.7.1.2). Genes: LOC116435514 (A0A8C3DXX8)
  D-glucose + ATP = D-glucose 6-phosphate + ADP + H(+) [RHEA:17825]
  a D-hexose + ATP = a D-hexose 6-phosphate + ADP + H(+) [RHEA:22740]
  D-fructose + ATP = D-fructose 6-phosphate + ADP + H(+) [RHEA:16125]
Step 1 of 4: hexokinase (EC 2.7.1.1); glucokinase (EC 2.7.1.2); mannokinase (EC 2.7.1.7). Genes: GCK (A0A8C3DX72), HK3 (A0A8C3GYW1)
  D-glucose + ATP = D-glucose 6-phosphate + ADP + H(+) [RHEA:17825]
  a D-hexose + ATP = a D-hexose 6-phosphate + ADP + H(+) [RHEA:22740]
  D-fructose + ATP = D-fructose 6-phosphate + ADP + H(+) [RHEA:16125]
  D-mannose + ATP = D-mannose 6-phosphate + ADP + H(+) [RHEA:11028]
Step 2 of 4: glucose-6-phosphate isomerase (EC 5.3.1.9). Genes: GPI (A0A8C3DLA4)
  alpha-D-glucose 6-phosphate = beta-D-fructose 6-phosphate [RHEA:11816]
Step 3 of 4: 6-phosphofructokinase (EC 2.7.1.11). Genes: PFKP (A0A8C3E9X9), PFKL (A0A8C3ECY8), PFKM (A0A8C3EG15)
  beta-D-fructose 6-phosphate + ATP = beta-D-fructose 1,6-bisphosphate + ADP + H(+) [RHEA:16109]
Step 4 of 4: fructose-bisphosphate aldolase (EC 4.1.2.13). Genes: ALDOA (A0A8C3E4T0), ALDOB (A0A8C3EVE0), ALDOC (A0A8C3GZ22)
  beta-D-fructose 1,6-bisphosphate = D-glyceraldehyde 3-phosphate + dihydroxyacetone phosphate [RHEA:14729]

Sub-pathway: pyruvate from D-glyceraldehyde 3-phosphate
Step 1 of 5: glyceraldehyde-3-phosphate dehydrogenase (phosphorylating) (EC 1.2.1.12); glyceraldehyde-3-phosphate dehydrogenase (NAD(P)(+)) (phosphorylating) (EC 1.2.1.59). Genes: GAPDH (A0A8C3DW95)
  D-glyceraldehyde 3-phosphate + phosphate + NAD(+) = (2R)-3-phospho-glyceroyl phosphate + NADH + H(+) [RHEA:10300]
  S-nitroso-L-cysteinyl-[GAPDH] + L-cysteinyl-[protein] = L-cysteinyl-[GAPDH] + S-nitroso-L-cysteinyl-[protein] [RHEA:66684]
Step 2 of 5: phosphoglycerate kinase (EC 2.7.2.3). Genes: PGK1 (A0A8C3DQ31)
  (2R)-3-phosphoglycerate + ATP = (2R)-3-phospho-glyceroyl phosphate + ADP [RHEA:14801]
Step 4 of 5: phosphopyruvate hydratase (EC 4.2.1.11). Genes: ENO1 (A0A8C3DWX7), ENO4 (A0A8C3EUZ3)
  (2R)-2-phosphoglycerate = phosphoenolpyruvate + H2O [RHEA:10164]
Step 5 of 5: pyruvate kinase (EC 2.7.1.40). Genes: PKM (A0A8C3E7S9)
  pyruvate + ATP = phosphoenolpyruvate + ADP + H(+) [RHEA:18157]

Not placed at a step:
Other members. Genes: ENO2 (A0A851WNE5), ENSCMUG00000005135.2 (A0A8C3DJH1)

Pathway: glycolysis (carbohydrate degradation) in Corvus moneduloides.
